Pathway: One carbon pool by folate - Sphingobium wenxiniae
KEGG pathway sbd00670
Organism: Sphingobium wenxiniae (Prokaryotes > Bacteria > Alphaproteobacteria > Sphingobium)
Projected from a reference pathway through KEGG orthologs, so not all of it need apply to this organism.
Class: Metabolism > Metabolism of cofactors and vitamins

[C1-unit interconversion, prokaryotes (module M00140, partly present)]
1) Tetrahydrofolate <=> 5,10-Methylenetetrahydrofolate. 5,10-Methylenetetrahydrofolate + Glycine + H2O <=> Tetrahydrofolate + L-Serine (R00945, EC 2.1.2.1). Catalysed by glycine hydroxymethyltransferase: glyA (ATN00_13310).
2) 5,10-Methylenetetrahydrofolate <=> 5,10-Methenyltetrahydrofolate. 5,10-Methylenetetrahydrofolate + NADP+ <=> 5,10-Methenyltetrahydrofolate + NADPH (R01220, EC 1.5.1.5). Catalysed by methylenetetrahydrofolate dehydrogenase (NADP+) / methenyltetrahydrofolate cyclohydrolase: ATN00_07975.
3) 5,10-Methenyltetrahydrofolate <=> 10-Formyltetrahydrofolate. 5,10-Methenyltetrahydrofolate + H2O <=> 10-Formyltetrahydrofolate + H+ (R01655, EC 3.5.4.9). Catalysed by methylenetetrahydrofolate dehydrogenase (NADP+) / methenyltetrahydrofolate cyclohydrolase: ATN00_07975.
4) 10-Formyltetrahydrofolate <=> Tetrahydrofolate. Reaction R00943. No gene is listed for this step.

[Methionine degradation (module M00035, partly present)]
1) L-Methionine => S-Adenosyl-L-methionine. Orthophosphate + Diphosphate + S-Adenosyl-L-methionine <=> ATP + L-Methionine + H2O (R00177, EC 2.5.1.6). Catalysed by S-adenosylmethionine synthetase: ATN00_17305.
2) S-Adenosyl-L-methionine => S-Adenosyl-L-homocysteine. Reaction R04858. No gene is listed for this step.
3) S-Adenosyl-L-homocysteine => L-Homocysteine. S-Adenosyl-L-homocysteine + H2O <=> Adenosine + L-Homocysteine (R00192, EC 3.13.2.1). Catalysed by adenosylhomocysteinase: ATN00_13810.
4) L-Serine + L-Homocysteine => L-Cystathionine. Reaction R01290. No gene is listed for this step.

[Further reactions]
  5-Methyltetrahydrofolate <=> Tetrahydrofolate. 5-Methyltetrahydrofolate + L-Homocysteine <=> Tetrahydrofolate + L-Methionine (R00946, EC 2.1.1.13). Catalysed by 5-methyltetrahydrofolate--homocysteine methyltransferase: ATN00_18410, ATN00_18415.
  Tetrahydrofolate <=> 5,10-Methylenetetrahydrofolate. [Protein]-S8-aminomethyldihydrolipoyllysine + Tetrahydrofolate <=> Dihydrolipoylprotein + 5,10-Methylenetetrahydrofolate + Ammonia (R04125, EC 2.1.2.10). Catalysed by glycine cleavage system T protein (aminomethyltransferase): ATN00_09500.
  5,10-Methylenetetrahydrofolate <=> Dihydrofolate. dUMP + 5,10-Methylenetetrahydrofolate <=> Dihydrofolate + dTMP (R02101, EC 2.1.1.45). Catalysed by thymidylate synthase: ATN00_16915.
  Dihydrofolate <=> Tetrahydrofolate. Tetrahydrofolate + NAD+ <=> Dihydrofolate + NADH + H+ (R00936, EC 1.5.1.3). Catalysed by dihydrofolate reductase: ATN00_10895.
  Dihydrofolate <=> Tetrahydrofolate. Tetrahydrofolate + NADP+ <=> Dihydrofolate + NADPH + H+ (R00939, EC 1.5.1.3). Catalysed by dihydrofolate reductase: ATN00_10895.
  5,10-Methylenetetrahydrofolate => 5-Methyltetrahydrofolate. 5-Methyltetrahydrofolate + NAD+ <=> 5,10-Methylenetetrahydrofolate + NADH + H+ (R07168, EC 1.5.1.54). Catalysed by methylenetetrahydrofolate reductase (NADH): ATN00_18420.
  5,10-Methenyltetrahydrofolate => Folinic acid. Folinic acid <=> 5,10-Methenyltetrahydrofolate + H2O (R02300, EC 2.1.2.10). Catalysed by glycine cleavage system T protein (aminomethyltransferase): ATN00_09500.
  Folinic acid => 5,10-Methenyltetrahydrofolate. ATP + Folinic acid + H+ <=> ADP + Orthophosphate + 5,10-Methenyltetrahydrofolate (R02301, EC 6.3.3.2). Catalysed by 5-formyltetrahydrofolate cyclo-ligase: ATN00_16870.
  5,10-Methenyltetrahydrofolate => Tetrahydrofolate. 5'-Phosphoribosylglycinamide + 5,10-Methenyltetrahydrofolate + H2O <=> 5'-Phosphoribosyl-N-formylglycinamide + Tetrahydrofolate (R04326, EC 2.1.2.2). Catalysed by phosphoribosylglycinamide formyltransferase 1: ATN00_19720.
  10-Formyltetrahydrofolate => Tetrahydrofolate. 10-Formyltetrahydrofolate + H2O <=> Formate + Tetrahydrofolate (R00944, EC 3.5.1.10). Catalysed by formyltetrahydrofolate deformylase: ATN00_12730.
  10-Formyltetrahydrofolate <=> Tetrahydrofolate. 10-Formyltetrahydrofolate + 5'-Phosphoribosylglycinamide <=> Tetrahydrofolate + 5'-Phosphoribosyl-N-formylglycinamide (R04325, EC 2.1.2.2). Catalysed by phosphoribosylglycinamide formyltransferase 1: ATN00_19720.
  10-Formyltetrahydrofolate <=> Tetrahydrofolate. 10-Formyltetrahydrofolate + 1-(5'-Phosphoribosyl)-5-amino-4-imidazolecarboxamide <=> Tetrahydrofolate + 1-(5'-Phosphoribosyl)-5-formamido-4-imidazolecarboxamide (R04560, EC 2.1.2.3). Catalysed by phosphoribosylaminoimidazolecarboxamide formyltransferase / IMP cyclohydrolase: purH (ATN00_02755).
  Folate => Tetrahydrofolate. Tetrahydrofolate + 2 NAD+ <=> Folate + 2 NADH + 2 H+ (R00937, EC 1.5.1.3). Catalysed by dihydrofolate reductase: ATN00_10895.
  Folate => Tetrahydrofolate. Tetrahydrofolate + 2 NADP+ <=> Folate + 2 NADPH + 2 H+ (R00940, EC 1.5.1.3). Catalysed by dihydrofolate reductase: ATN00_10895.
  Folate <=> Dihydrofolate. Dihydrofolate + NAD+ <=> Folate + NADH + H+ (R02235, EC 1.5.1.3). Catalysed by dihydrofolate reductase: ATN00_10895.
  Folate <=> Dihydrofolate. Dihydrofolate + NADP+ <=> Folate + NADPH + H+ (R02236, EC 1.5.1.3). Catalysed by dihydrofolate reductase: ATN00_10895.

[Other genes on the map]
  ATN00_09510: glycine dehydrogenase [K00282; EC 1.4.4.2]
  ATN00_09515: glycine dehydrogenase [K00283; EC 1.4.4.2]
  ATN00_14280: dihydrolipoamide dehydrogenase [K00382; EC 1.8.1.4]
  ATN00_19005: dihydrolipoamide dehydrogenase [K00382; EC 1.8.1.4]
  ATN00_09505: glycine cleavage system protein H [K02437]

[Modules complete in this genome]
  Glycine cleavage system (M00621)
